A KEGG organism pathway
Organism: Ornithorhynchus anatinus (platypus) (Eukaryotes > Animals > Mammals > Monotremata)
The steps and any description are KEGG's general ones. This genome's genes are matched to them by orthology.

## Reaction sequence 1
1) L-Tyrosine => 3-(4-Hydroxyphenyl)pyruvate. L-Tyrosine + 2-Oxoglutarate <=> 3-(4-Hydroxyphenyl)pyruvate + L-Glutamate (R00734, EC 2.6.1.1, 2.6.1.5). Catalysed by tyrosine aminotransferase: TAT (100077699); aspartate aminotransferase, cytoplasmic: GOT1 (100076641); aspartate aminotransferase, mitochondrial: GOT2 (100075744). Alternatively: L-Tyrosine + H2O + Oxygen <=> 3-(4-Hydroxyphenyl)pyruvate + Ammonia + Hydrogen peroxide (R00729, EC 1.4.3.2). Catalysed by L-amino-acid oxidase: IL4I1 (100079395).
2) 3-(4-Hydroxyphenyl)pyruvate => Homogentisate. 3-(4-Hydroxyphenyl)pyruvate + Oxygen <=> Homogentisate + CO2 (R02521, EC 1.13.11.27). Catalysed by 4-hydroxyphenylpyruvate dioxygenase: HPD (100074573).
3) Homogentisate => 4-Maleylacetoacetate. Homogentisate + Oxygen <=> 4-Maleylacetoacetate (R02519, EC 1.13.11.5). Catalysed by homogentisate 1,2-dioxygenase: 100086427.
4) 4-Maleylacetoacetate <=> 4-Fumarylacetoacetate (R03181, EC 5.2.1.2). Catalysed by maleylacetoacetate isomerase: GSTZ1 (100077359).
5) 4-Fumarylacetoacetate => Acetoacetate + Fumarate. Acetoacetate + Fumarate <=> 4-Fumarylacetoacetate + H2O (R01364, EC 3.7.1.2). Catalysed by fumarylacetoacetase: FAH (100083425).

## Reaction sequence 2
1) L-Tyrosine => 3-Iodo-L-tyrosine. Hydroiodic acid + 3-Iodo-L-tyrosine <=> Iodine + L-Tyrosine (R03539, EC 1.11.1.8). Catalysed by thyroid peroxidase: TPO (100080616).
2) 3-Iodo-L-tyrosine => 3,5-Diiodo-L-tyrosine. Hydroiodic acid + 3,5-Diiodo-L-tyrosine <=> 3-Iodo-L-tyrosine + Iodine (R03973, EC 1.11.1.8). Catalysed by thyroid peroxidase: TPO.
3) 3,5-Diiodo-L-tyrosine => Triiodothyronine. 3-Iodo-L-tyrosine + 3,5-Diiodo-L-tyrosine + Hydrogen peroxide <=> Triiodothyronine + Dehydroalanine + 2 H2O (R03953, EC 1.11.1.8). Catalysed by thyroid peroxidase: TPO.
4) From the product of step 2: 3,5-Diiodo-L-tyrosine => Thyroxine. 2 3,5-Diiodo-L-tyrosine + Hydrogen peroxide <=> Thyroxine + Dehydroalanine + 2 H2O (R03208, EC 1.11.1.8). Catalysed by thyroid peroxidase: TPO.

## Reaction sequence 3
1) L-Tyrosine => 3,4-Dihydroxy-L-phenylalanine. L-Tyrosine + Oxygen <=> 3,4-Dihydroxy-L-phenylalanine + H2O (R00731, EC 1.14.18.1). Catalysed by tyrosinase: TYR (100080574). Alternatively: Tetrahydrobiopterin + L-Tyrosine + Oxygen <=> 3,4-Dihydroxy-L-phenylalanine + Dihydrobiopterin + H2O (R01815, EC 1.14.16.2). Catalysed by tyrosine 3-monooxygenase: 100075982, TH (103167613).
2) 3,4-Dihydroxy-L-phenylalanine => Dopamine. 3,4-Dihydroxy-L-phenylalanine <=> Dopamine + CO2 (R02080, EC 4.1.1.28). Catalysed by aromatic-L-amino-acid/L-tryptophan decarboxylase: DDC (100074589).
3) Dopamine => L-Noradrenaline. Dopamine + 2 Ascorbate + Oxygen <=> L-Noradrenaline + 2 Monodehydroascorbate + H2O (R02535, EC 1.14.17.1). Catalysed by dopamine beta-monooxygenase: DBH (100073905).
4) L-Noradrenaline => L-Adrenaline. S-Adenosyl-L-methionine + L-Noradrenaline <=> S-Adenosyl-L-homocysteine + L-Adrenaline (R02533, EC 2.1.1.28). Catalysed by phenylethanolamine N-methyltransferase: PNMT (100079586).

## Further reactions
  3,4-Dihydroxyphenylacetaldehyde => 3,4-Dihydroxyphenylacetate. 3,4-Dihydroxyphenylacetaldehyde + NAD+ + H2O <=> 3,4-Dihydroxyphenylacetate + NADH + H+ (R03300, EC 1.2.1.5). Catalysed by aldehyde dehydrogenase (NAD(P)+): ALDH3A1 (100077088), ALDH1A3 (100083368).
  3,4-Dihydroxyphenylacetate => Homovanillate. S-Adenosyl-L-methionine + 3,4-Dihydroxyphenylacetate <=> S-Adenosyl-L-homocysteine + Homovanillate (R03304, EC 2.1.1.6). Catalysed by catechol O-methyltransferase: 100092373.
  3,4-Dihydroxyphenylacetaldehyde => 3,4-Dihydroxyphenylacetate. 3,4-Dihydroxyphenylacetaldehyde + NADP+ + H2O <=> 3,4-Dihydroxyphenylacetate + NADPH + H+ (R03302, EC 1.2.1.5). Catalysed by aldehyde dehydrogenase (NAD(P)+): ALDH3A1, ALDH1A3.
  L-Dopachrome <=> 5,6-Dihydroxyindole-2-carboxylate (R03673, EC 5.3.3.12). Catalysed by dopachrome tautomerase: DCT (100081295).
  5,6-Dihydroxyindole-2-carboxylate => 5,6-Indolequinone-2-carboxylic acid. 2 5,6-Dihydroxyindole-2-carboxylate + Oxygen <=> 2 5,6-Indolequinone-2-carboxylic acid + 2 H2O (R08965, EC 1.14.18.-). Catalysed by tyrosinase-related protein 1: TYRP1 (100075631).
  5,6-Dihydroxyindole => Indole-5,6-quinone. 2 5,6-Dihydroxyindole + Oxygen <=> 2 Indole-5,6-quinone + 2 H2O (R04884, EC 1.14.18.1). Catalysed by tyrosinase: TYR.
  L-Tyrosine => Tyramine. L-Tyrosine <=> Tyramine + CO2 (R00736, EC 4.1.1.28). Catalysed by aromatic-L-amino-acid/L-tryptophan decarboxylase: DDC.
  Tyramine => 4-Hydroxyphenylacetaldehyde. Tyramine + H2O + Oxygen <=> 4-Hydroxyphenylacetaldehyde + Ammonia + Hydrogen peroxide (R02382, EC 1.4.3.4). Catalysed by monoamine oxidase: 100081953, MAOA (100082010).
  4-Hydroxyphenylacetaldehyde <=> 4-Hydroxyphenylacetate. 4-Hydroxyphenylacetaldehyde + NAD+ + H2O <=> 4-Hydroxyphenylacetate + NADH + H+ (R02695, EC 1.2.1.5). Catalysed by aldehyde dehydrogenase (NAD(P)+): ALDH3A1, ALDH1A3.
  4-Hydroxyphenylacetaldehyde <=> 4-Hydroxyphenylacetate. 4-Hydroxyphenylacetaldehyde + NADP+ + H2O <=> 4-Hydroxyphenylacetate + NADPH + H+ (R02697, EC 1.2.1.5). Catalysed by aldehyde dehydrogenase (NAD(P)+): ALDH3A1, ALDH1A3.
  L-Tyrosine => Dopaquinone. 3,4-Dihydroxy-L-phenylalanine + L-Tyrosine + Oxygen <=> Dopaquinone + 3,4-Dihydroxy-L-phenylalanine + H2O (R02078, EC 1.14.18.1). Catalysed by tyrosinase: TYR.
  3-(4-Hydroxyphenyl)pyruvate <=> 2-Hydroxy-3-(4-hydroxyphenyl)propenoate (R03342, EC 5.3.2.1). Catalysed by phenylpyruvate tautomerase: MIF (100081817).
  Dopamine => 3,4-Dihydroxyphenylacetaldehyde. Dopamine + H2O + Oxygen <=> 3,4-Dihydroxyphenylacetaldehyde + Ammonia + Hydrogen peroxide (R04300, EC 1.4.3.4). Catalysed by monoamine oxidase: 100081953, MAOA.
  Dopamine => 3-Methoxytyramine. S-Adenosyl-L-methionine + Dopamine <=> S-Adenosyl-L-homocysteine + 3-Methoxytyramine (R04301, EC 2.1.1.6). Catalysed by catechol O-methyltransferase: 100092373.
  3-Methoxytyramine => 3-Methoxy-4-hydroxyphenylacetaldehyde. 3-Methoxytyramine + H2O + Oxygen <=> 3-Methoxy-4-hydroxyphenylacetaldehyde + Hydrogen peroxide + Ammonia (R04890, EC 1.4.3.4). Catalysed by monoamine oxidase: 100081953, MAOA.
  3-Methoxy-4-hydroxyphenylacetaldehyde => Homovanillate. 3-Methoxy-4-hydroxyphenylacetaldehyde + NAD+ + H2O <=> Homovanillate + NADH + H+ (R04888, EC 1.2.1.5). Catalysed by aldehyde dehydrogenase (NAD(P)+): ALDH3A1, ALDH1A3.
  3-Methoxy-4-hydroxyphenylacetaldehyde => Homovanillate. 3-Methoxy-4-hydroxyphenylacetaldehyde + NADP+ + H2O <=> Homovanillate + NADPH + H+ (R04889, EC 1.2.1.5). Catalysed by aldehyde dehydrogenase (NAD(P)+): ALDH3A1, ALDH1A3.
  L-Noradrenaline => 3,4-Dihydroxymandelaldehyde. L-Noradrenaline + H2O + Oxygen <=> 3,4-Dihydroxymandelaldehyde + Ammonia + Hydrogen peroxide (R02532, EC 1.4.3.4). Catalysed by monoamine oxidase: 100081953, MAOA.
  3,4-Dihydroxymandelaldehyde <=> 3,4-Dihydroxymandelate. 3,4-Dihydroxymandelaldehyde + NAD+ + H2O <=> 3,4-Dihydroxymandelate + NADH + H+ (R04882, EC 1.2.1.5). Catalysed by aldehyde dehydrogenase (NAD(P)+): ALDH3A1, ALDH1A3.
  3,4-Dihydroxymandelate <=> 3-Methoxy-4-hydroxymandelate. S-Adenosyl-L-methionine + 3,4-Dihydroxymandelate <=> S-Adenosyl-L-homocysteine + 3-Methoxy-4-hydroxymandelate (R04887, EC 2.1.1.6). Catalysed by catechol O-methyltransferase: 100092373.
  3,4-Dihydroxymandelaldehyde <=> 3,4-Dihydroxymandelate. 3,4-Dihydroxymandelaldehyde + NADP+ + H2O <=> 3,4-Dihydroxymandelate + NADPH + H+ (R04883, EC 1.2.1.5). Catalysed by aldehyde dehydrogenase (NAD(P)+): ALDH3A1, ALDH1A3.
  L-Noradrenaline => L-Normetanephrine. S-Adenosyl-L-methionine + L-Noradrenaline <=> S-Adenosyl-L-homocysteine + L-Normetanephrine (R02534, EC 2.1.1.6). Catalysed by catechol O-methyltransferase: 100092373.
  L-Normetanephrine => 3-Methoxy-4-hydroxyphenylglycolaldehyde. L-Normetanephrine + H2O + Oxygen <=> 3-Methoxy-4-hydroxyphenylglycolaldehyde + Ammonia + Hydrogen peroxide (R04893, EC 1.4.3.4). Catalysed by monoamine oxidase: 100081953, MAOA.
  3-Methoxy-4-hydroxyphenylglycolaldehyde => 3-Methoxy-4-hydroxymandelate. 3-Methoxy-4-hydroxyphenylglycolaldehyde + NAD+ + H2O <=> 3-Methoxy-4-hydroxymandelate + NADH + H+ (R04891, EC 1.2.1.5). Catalysed by aldehyde dehydrogenase (NAD(P)+): ALDH3A1, ALDH1A3.
  3-Methoxy-4-hydroxyphenylglycolaldehyde => 3-Methoxy-4-hydroxymandelate. 3-Methoxy-4-hydroxyphenylglycolaldehyde + NADP+ + H2O <=> 3-Methoxy-4-hydroxymandelate + NADPH + H+ (R04892, EC 1.2.1.5). Catalysed by aldehyde dehydrogenase (NAD(P)+): ALDH3A1, ALDH1A3.
  L-Adrenaline => 3,4-Dihydroxymandelaldehyde. L-Adrenaline + H2O + Oxygen <=> 3,4-Dihydroxymandelaldehyde + Methylamine + Hydrogen peroxide (R02919, EC 1.4.3.4). Catalysed by monoamine oxidase: 100081953, MAOA.
  L-Adrenaline => L-Metanephrine. S-Adenosyl-L-methionine + L-Adrenaline <=> S-Adenosyl-L-homocysteine + L-Metanephrine (R02920, EC 2.1.1.6). Catalysed by catechol O-methyltransferase: 100092373.
  L-Metanephrine => 3-Methoxy-4-hydroxyphenylglycolaldehyde. L-Metanephrine + H2O + Oxygen <=> 3-Methoxy-4-hydroxyphenylglycolaldehyde + Hydrogen peroxide + Methylamine (R04894, EC 1.4.3.4). Catalysed by monoamine oxidase: 100081953, MAOA.
  3,4-Dihydroxyphenylethyleneglycol <=> 3,4-Dihydroxymandelaldehyde. 3,4-Dihydroxyphenylethyleneglycol + NAD+ <=> 3,4-Dihydroxymandelaldehyde + NADH + H+ (R04880, EC 1.1.1.1). Catalysed by alcohol dehydrogenase 1/7: 100088518.
  3,4-Dihydroxyphenylethyleneglycol => 3-Methoxy-4-hydroxyphenylethyleneglycol. S-Adenosyl-L-methionine + 3,4-Dihydroxyphenylethyleneglycol <=> S-Adenosyl-L-homocysteine + 3-Methoxy-4-hydroxyphenylethyleneglycol (R04881, EC 2.1.1.6). Catalysed by catechol O-methyltransferase: 100092373.

## Other genes on the map
  METTL6 (100083975): methyltransferase-like protein 6-like [K00599; EC 2.1.1.-]
  HEMK1 (100092714): hemK methyltransferase family member 1-like [K00599, K02493; EC 2.1.1.-, 2.1.1.297]

## Compounds on the reference map, across all species
Pyruvate; Succinate; L-Tyrosine; Fumarate; Phenol; Acetoacetate; Succinate semialdehyde; 3,4-Dihydroxy-L-phenylalanine; Tyramine; Hydroquinone; Homogentisate; L-Noradrenaline; 2,5-Dihydroxybenzoate; 4-Hydroxyphenylacetate; L-Adrenaline; 4-Coumarate; Dopaquinone; 4-Maleylacetoacetate; 3,5-Diiodo-L-tyrosine; 4-Fumarylacetoacetate; 3,4-Dihydroxyphenylacetate; 3-(4-Hydroxyphenyl)pyruvate; Maleic acid; L-Dopachrome; Thyroxine; Rosmarinate; Maleylpyruvate; N-Methyltyramine; Triiodothyronine; 3-Fumarylpyruvate; 3-Iodo-L-tyrosine; 2-Oxohept-3-enedioate; 4-Chlorophenylacetate; Dopamine; 4-Hydroxyphenylacetaldehyde; (R)-3-(4-Hydroxyphenyl)lactate; 3,4-Dihydroxyphenylacetaldehyde; 3-(3,4-Dihydroxyphenyl)pyruvate; 5-Carboxy-2-oxohept-3-enedioate; 5,6-Dihydroxyindole-2-carboxylate; 5-Carboxymethyl-2-hydroxymuconate; 3-Amino-3-(4-hydroxyphenyl)propanoate; 2-Hydroxy-5-carboxymethylmuconate semialdehyde; 4-(L-Alanin-3-yl)-2-hydroxy-cis,cis-muconate 6-semialdehyde; 5-(L-Alanin-3-yl)-2-hydroxy-cis,cis-muconate 6-semialdehyde; 4-Hydroxyphenylacetyl-CoA; 2-Hydroxy-3-(4-hydroxyphenyl)propenoate; 3,4-Dihydroxyphenylethyleneglycol; 3,4-Dihydroxymandelaldehyde; 5,6-Dihydroxyindole; Indole-5,6-quinone; 3,4-Dihydroxymandelate; 3-Methoxy-4-hydroxyphenylacetaldehyde; Homovanillate; 3-Methoxy-4-hydroxyphenylglycolaldehyde; 3-Methoxy-4-hydroxymandelate; Gentisate aldehyde; 3-Methoxytyramine; L-Metanephrine; L-Normetanephrine; 3-Hydroxyphenylacetate; 3-Methoxy-4-hydroxyphenylethyleneglycol; 4-Hydroxyphenylacetylglutamic acid; p-Hydroxyphenylacetylglycine; 2-Hydroxyhepta-2,4-dienedioate; 2-Carboxy-2,3-dihydro-5,6-dihydroxyindole; 4-Hydroxyphenylethanol; Salidroside; Stizolobate; Stizolobinate; Hordenine; 2,4-Dihydroxyhept-2-enedioate; 3,4-Dihydroxyphenylpropanoate; Cysteinyldopa; Phaeomelanin; Eumelanin; 5,6-Indolequinone-2-carboxylic acid; (R)-3-(3,4-Dihydroxyphenyl)lactate; Atromentin

Name of this pathway: Tyrosine metabolism - Ornithorhynchus anatinus (platypus)
KEGG pathway oaa00350
Class: Metabolism > Amino acid metabolism

## Modules complete in this genome
  Thyroid hormone biosynthesis, tyrosine => triiodothyronine/thyroxine (M00043)
  Catecholamine biosynthesis, tyrosine => dopamine => noradrenaline => adrenaline (M00042)
  Tyrosine degradation, tyrosine => homogentisate (M00044)

## Related pathways
  Citrate cycle (TCA cycle); Phenylalanine metabolism; Phenylalanine, tyrosine and tryptophan biosynthesis; Pyruvate metabolism; Butanoate metabolism
